# Predicted complex ADAMTS13-ALPK2-C2CD4B-FZD3 and others
Organism: Homo sapiens
Complex Portal accession: CPX-22846

Components:
- C2CD4B (C2 calcium-dependent domain-containing protein 4B, UniProt A6NLJ0)
- MACF1 (Microtubule-actin cross-linking factor 1, isoforms 6/7, UniProt O94854)
- ADAMTS13 (A disintegrin and metalloproteinase with thrombospondin motifs 13, UniProt Q76LX8)
- ALPK2 (Alpha-protein kinase 2, UniProt Q86TB3)
- FZD3 (Frizzled-3, UniProt Q9NPG1)

hu.MAP: huMAP3_11393.1
Evidence: machine learning method evidence used in automatic assertion (ECO:0008004)